Pathway: Base excision repair - Blautia hansenii
KEGG pathway bhan03410
Organism: Blautia hansenii (Prokaryotes > Bacteria > Clostridia > Blautia)
Derived from the reference map by orthology, which does not show that the pathway is active here.
Class: Genetic Information Processing > Replication and repair

[Genes]
- CGC63_02265: 8-oxoguanine DNA glycosylase [K03660; EC 3.2.2.-, 4.2.99.18]
- nth (CGC63_02375): endonuclease III [K10773; EC 3.2.2.-, 4.2.99.18]
- CGC63_07050: endonuclease III [K10773; EC 3.2.2.-, 4.2.99.18]
- CGC63_09095: uracil-DNA glycosylase [K03648; EC 3.2.2.27]
- xth (CGC63_05060): exodeoxyribonuclease III [K01142; EC 3.1.11.2]
- CGC63_08565: deoxyribonuclease IV [K01151; EC 3.1.21.2]
- CGC63_08335: DNA polymerase I [K02335; EC 2.7.7.7]
- recJ (CGC63_05205): single-stranded-DNA-specific exonuclease RecJ [K07462; EC 3.1.-.-]
- CGC63_01155: NAD-dependent DNA ligase LigA [K01972; EC 6.5.1.2]
- CGC63_09360: NAD-dependent DNA ligase LigA [K01972; EC 6.5.1.2]
- CGC63_11625: NAD-dependent DNA ligase LigA [K01972; EC 6.5.1.2]
